A KEGG organism pathway
Organism: Rhizobiales bacterium NRL2 (Prokaryotes > Bacteria > Alphaproteobacteria > unclassified Rhizobiales)
Derived from the reference map by orthology, which does not show that the pathway is active here.

[Reaction sequence 1]
Step 1: L-Serine => O-Acetyl-L-serine. L-Serine + Acetyl-CoA <=> O-Acetyl-L-serine + CoA (R00586, EC 2.3.1.30). Catalysed by serine O-acetyltransferase: TEF_11570.
Step 2: O-Acetyl-L-serine + Hydrogen sulfide => L-Cysteine. O-Acetyl-L-serine + Hydrogen sulfide <=> L-Cysteine + Acetate (R00897, EC 2.5.1.47). Catalysed by cysteine synthase: TEF_21660, TEF_20260.

[Reaction sequence 2]
Step 1: Sulfate <=> Adenylyl sulfate. ATP + Sulfate <=> Diphosphate + Adenylyl sulfate (R00529, EC 2.7.7.4). Catalysed by bifunctional enzyme CysN/CysC: TEF_01220; sulfate adenylyltransferase subunit 2: TEF_01215.
Step 2: Adenylyl sulfate => 3'-Phosphoadenylyl sulfate. ATP + Adenylyl sulfate <=> ADP + 3'-Phosphoadenylyl sulfate (R00509, EC 2.7.1.25). Catalysed by bifunctional enzyme CysN/CysC: TEF_01220.
Step 3: 3'-Phosphoadenylyl sulfate => Sulfite. Thioredoxin + 3'-Phosphoadenylyl sulfate <=> Thioredoxin disulfide + Sulfite + Adenosine 3',5'-bisphosphate (R02021, EC 1.8.4.8). Catalysed by phosphoadenosine phosphosulfate reductase: TEF_19260.
Step 4: Sulfite <=> Hydrogen sulfide. Hydrogen sulfide + 3 NADP+ + 3 H2O <=> Sulfite + 3 NADPH + 3 H+ (R00858, EC 1.8.1.2). Catalysed by sulfite reductase (NADPH) hemoprotein beta-component: TEF_19250.

[Reaction sequence 3 (genes listed for only part of it)]
Step 1: S,S-Dimethyl-beta-propiothetin => 3-(Methylthio)propanoate. Reaction R10333. No gene is listed for this step.
Step 2: 3-(Methylthio)propanoate => 3-(Methylthio)propanoyl-CoA. ATP + 3-(Methylthio)propanoate + CoA <=> AMP + Diphosphate + 3-(Methylthio)propanoyl-CoA (R10820, EC 6.2.1.44). Catalysed by 3-(methylthio)propionyl---CoA ligase: TEF_20745, TEF_00180.
Step 3: 3-(Methylthio)propanoyl-CoA => 3-(Methylthio)acryloyl-CoA. 3-(Methylthio)propanoyl-CoA + Acceptor <=> 3-(Methylthio)acryloyl-CoA + Reduced acceptor (R11130, EC 1.3.99.41). Catalysed by 3-(methylsulfanyl)propanoyl-CoA dehydrogenase: TEF_00935, TEF_00985.
Step 4: 3-(Methylthio)acryloyl-CoA => Methanethiol + Acetaldehyde. Reaction R10936. No gene is listed for this step.

[Further reactions]
  Thiosulfate => Sulfate. Thiosulfate + 5 H2O + 8 Ferricytochrome c <=> 2 Sulfate + 8 Ferrocytochrome c + 10 H+ (R10151). Catalysed by L-cysteine S-thiosulfotransferase: TEF_15065; L-cysteine S-thiosulfotransferase: TEF_19825; sulfur-oxidizing protein SoxY: TEF_19820; sulfur-oxidizing protein SoxZ: TEF_19815.
  Hydrogen sulfide => Sulfur. Hydrogen sulfide + 2 Ferricytochrome c <=> Sulfur + 2 Ferrocytochrome c + 2 H+ (R09499, EC 1.8.2.3). Catalysed by sulfide dehydrogenase [flavocytochrome c] flavoprotein chain: TEF_09470; cytochrome subunit of sulfide dehydrogenase: TEF_09475.
  3'-Phosphoadenylyl sulfate => Adenylyl sulfate. 3'-Phosphoadenylyl sulfate + H2O <=> Adenylyl sulfate + Orthophosphate (R00508, EC 3.1.3.7). Catalysed by 3'(2'), 5'-bisphosphate nucleotidase: TEF_17405.
  O-Succinyl-L-homoserine + Hydrogen sulfide => Succinate + L-Homocysteine. O-Succinyl-L-homoserine + Hydrogen sulfide <=> L-Homocysteine + Succinate (R01288, EC 2.5.1.48, 2.5.1.-). Catalysed by cystathionine gamma-synthase: TEF_06360; O-succinylhomoserine sulfhydrylase: TEF_19270.
  Sulfite => Sulfate. Sulfite + Quinone + H2O <=> Sulfate + Hydroquinone (R11487, EC 1.8.5.6). Catalysed by sulfite dehydrogenase (quinone) subunit SoeA: TEF_05315; sulfite dehydrogenase (quinone) subunit SoeB: TEF_05310; sulfite dehydrogenase (quinone) subunit SoeC: TEF_05305.
  Thiosulfate => Sulfite. Thiosulfate + Cyanide ion <=> Sulfite + Thiocyanate (R01931, EC 2.8.1.1). Catalysed by thiosulfate/3-mercaptopyruvate sulfurtransferase: TEF_14080, TEF_16430, sseA (TEF_21670).
  L-Homoserine => O-Succinyl-L-homoserine. Succinyl-CoA + L-Homoserine <=> CoA + O-Succinyl-L-homoserine (R01777, EC 2.3.1.46). Catalysed by homoserine O-succinyltransferase/O-acetyltransferase: TEF_08360.

Name of this pathway: Sulfur metabolism - Rhizobiales bacterium NRL2
KEGG pathway rbm00920
Class: Metabolism > Energy metabolism

[Modules complete in this genome]
  Cysteine biosynthesis, serine => cysteine (M00021)
  Sulfide oxidation, sulfide => sulfur (M00985)
